A KEGG organism pathway
Organism: Staphylococcus xylosus SMQ-121 (Prokaryotes > Bacteria > Bacilli > Staphylococcus)
Derived from the reference map by orthology, which does not show that the pathway is active here.

Genes
  SXYLSMQ121_0833: D-alanine--D-alanine ligase [K01921; EC 6.3.2.4]
  SXYLSMQ121_1389: Diaminopimelate epimerase alternative form [K01775; EC 5.1.1.1]
  SXYLSMQ121_0834: UDP-N-acetylmuramoylalanyl-D-glutamyl-2,6-diaminopimelate--D-alanyl-D-alanine ligase [K01929; EC 6.3.2.10]
  SXYLSMQ121_1630: Phospho-N-acetylmuramoyl-pentapeptide-transferase [K01000; EC 2.7.8.13]
  SXYLSMQ121_1359: UDP-N-acetylglucosamine--N-acetylmuramyl-(pentapeptide) pyrophosphoryl-undecaprenol N-acetylglucosamine transferase [K02563; EC 2.4.1.227]
  SXYLSMQ121_0921: D-alanyl-D-alanine carboxypeptidase [K07260; EC 3.4.17.14]
  SXYLSMQ121_2339: D-alanyl-D-alanine carboxypeptidase [K07260; EC 3.4.17.14]

Name of this pathway: Vancomycin resistance - Staphylococcus xylosus SMQ-121
KEGG pathway sxl01502
Class: Human Diseases > Drug resistance: antimicrobial
